AGORA2 Propionibacterium acidipropionici ATCC 4875: Transport, extracellular (part 1 of 2)
Organism: Propionibacterium acidipropionici ATCC 4875
157 reactions and 129 genes.
Reactions are grouped by the subsystem they have in other AGORA2 strains.

reaction | equation | compartment | EC | gene rule | PMID
12PPDt: S-Propane-1,2-diol facilitated transport | (S)-propane-1,2-diol [extracellular] <-> (S)-propane-1,2-diol [cytoplasm] | several | - | - | -
26DAPt2r: meso-2,6-Diaminoheptanedioate transport via proton symport, reversible | meso-2,6-Diaminoheptanedioate [extracellular] + H+ [extracellular] <-> meso-2,6-Diaminoheptanedioate [cytoplasm] + H+ [cytoplasm] | several | - | - | -
4ABZt2: 4-aminobenzoic acid transport via proton symport | 4-Aminobenzoate [extracellular] + H+ [extracellular] -> 4-Aminobenzoate [cytoplasm] + H+ [cytoplasm] | several | - | - | -
4HBZt2: 4-Hydroxybenzoate transport via proton symport | 4-hydroxybenzoate [extracellular] + H+ [extracellular] <-> 4-hydroxybenzoate [cytoplasm] + H+ [cytoplasm] | several | - | - | -
ACGApts: N-Acetyl-D-glucosamine transport via PEP:Pyr PTS | N-acetyl-D-glucosamine [extracellular] + Phosphoenolpyruvate [cytoplasm] -> N-acetyl-D-glucosamine 6-phosphate(2-) [cytoplasm] + Pyruvate [cytoplasm] | several | 2.7.1.69 | unknown genes and g.25121.CDS.339 and unknown gene | -
ACTNdiff: R acetoin diffusion | (R)-Acetoin [extracellular] <-> (R)-Acetoin [cytoplasm] | several | - | - | -
ACtr: acetate transporter | Acetate [extracellular] <-> Acetate [cytoplasm] | several | - | - | -
ADOCBLabc: Adenosylcobalamin transport via ABC system | Adenosylcobalamin [extracellular] + ATP [cytoplasm] + H2O [cytoplasm] -> Adenosylcobalamin [cytoplasm] + ADP [cytoplasm] + H+ [cytoplasm] + phosphate [cytoplasm] | several | - | 1171373.8.2487_59.peg or 1171373.8.2489_58.peg | -
ALAASPabc: L-alanyl-L-aspartate transport via ABC system | L-alanyl-L-aspartate [extracellular] + ATP [cytoplasm] + H2O [cytoplasm] -> ADP [cytoplasm] + L-alanyl-L-aspartate [cytoplasm] + H+ [cytoplasm] + phosphate [cytoplasm] | several | - | g.25121.CDS.2082 or g.25121.CDS.2223 or g.25121.CDS.2376 or g.25121.CDS.770 or g.25121.CDS.399 or g.25121.CDS.1799 or g.25121.CDS.2360 or g.25121.CDS.2259 or g.25121.CDS.2231 or g.25121.CDS.869 or g.25121.CDS.2560 or g.25121.CDS.2874 or g.25121.CDS.0 | -
ALAGLNabc: L-alanyl-L-glutamine transport via ABC system | L-alanyl-L-glutamine [extracellular] + ATP [cytoplasm] + H2O [cytoplasm] -> ADP [cytoplasm] + L-alanyl-L-glutamine [cytoplasm] + H+ [cytoplasm] + phosphate [cytoplasm] | several | - | g.25121.CDS.2082 or g.25121.CDS.2223 or g.25121.CDS.2376 or g.25121.CDS.399 or g.25121.CDS.770 or g.25121.CDS.1799 or g.25121.CDS.2360 or g.25121.CDS.2259 or g.25121.CDS.2231 or g.25121.CDS.869 or g.25121.CDS.0 or g.25121.CDS.2874 or g.25121.CDS.2560 | -
ALAGLUabc: L-alanyl-L-glutamate transport via ABC system | L-alanyl-L-glutamate [extracellular] + ATP [cytoplasm] + H2O [cytoplasm] -> ADP [cytoplasm] + L-alanyl-L-glutamate [cytoplasm] + H+ [cytoplasm] + phosphate [cytoplasm] | several | - | g.25121.CDS.2082 or g.25121.CDS.2223 or g.25121.CDS.2376 or g.25121.CDS.399 or g.25121.CDS.770 or g.25121.CDS.2231 or g.25121.CDS.869 or g.25121.CDS.2259 or g.25121.CDS.2360 or g.25121.CDS.1799 or g.25121.CDS.2874 or g.25121.CDS.0 or g.25121.CDS.2560 | -
ALAGLYabc: L-alanylglycine transport via ABC system | L-alanylglycine [extracellular] + ATP [cytoplasm] + H2O [cytoplasm] -> ADP [cytoplasm] + L-alanylglycine [cytoplasm] + H+ [cytoplasm] + phosphate [cytoplasm] | several | - | g.25121.CDS.2082 or g.25121.CDS.770 or g.25121.CDS.399 or g.25121.CDS.2376 or g.25121.CDS.2223 or g.25121.CDS.2259 or g.25121.CDS.869 or g.25121.CDS.2231 or g.25121.CDS.1799 or g.25121.CDS.2360 or g.25121.CDS.0 or g.25121.CDS.2874 or g.25121.CDS.2560 | -
ALAHISabc: L-alanyl-L-histidine transport via ABC system | L-alanyl-L-histidine [extracellular] + ATP [cytoplasm] + H2O [cytoplasm] -> ADP [cytoplasm] + L-alanyl-L-histidine [cytoplasm] + H+ [cytoplasm] + phosphate [cytoplasm] | several | - | g.25121.CDS.2082 or g.25121.CDS.2376 or g.25121.CDS.770 or g.25121.CDS.399 or g.25121.CDS.2223 or g.25121.CDS.869 or g.25121.CDS.2231 or g.25121.CDS.2259 or g.25121.CDS.2360 or g.25121.CDS.1799 or g.25121.CDS.2560 or g.25121.CDS.0 or g.25121.CDS.2874 | -
ALALEUabc: L-alanyl-L-leucine transport via ABC system | L-alanyl-L-leucine [extracellular] + ATP [cytoplasm] + H2O [cytoplasm] -> ADP [cytoplasm] + L-alanyl-L-leucine [cytoplasm] + H+ [cytoplasm] + phosphate [cytoplasm] | several | - | g.25121.CDS.2082 or g.25121.CDS.2223 or g.25121.CDS.2376 or g.25121.CDS.770 or g.25121.CDS.399 or g.25121.CDS.2259 or g.25121.CDS.2231 or g.25121.CDS.869 or g.25121.CDS.1799 or g.25121.CDS.2360 or g.25121.CDS.2560 or g.25121.CDS.2874 or g.25121.CDS.0 | -
ALAPAT4te: Transport of Alanine via Pat4 | L-alanine [extracellular] <-> L-alanine [cytoplasm] | several | - | 1171373.8.2326.peg | -
ALATHRabc: L-alanyl-L-threonine transport via ABC system | L-alanyl-L-threonine [extracellular] + ATP [cytoplasm] + H2O [cytoplasm] -> ADP [cytoplasm] + L-alanyl-L-threonine [cytoplasm] + H+ [cytoplasm] + phosphate [cytoplasm] | several | - | g.25121.CDS.2082 or g.25121.CDS.2376 or g.25121.CDS.770 or g.25121.CDS.399 or g.25121.CDS.2223 or g.25121.CDS.1799 or g.25121.CDS.2360 or g.25121.CDS.2259 or g.25121.CDS.869 or g.25121.CDS.2231 or g.25121.CDS.2560 or g.25121.CDS.0 or g.25121.CDS.2874 | -
ALLTNt2r: Allatoin transport in via proton symport | Allantoin [extracellular] + H+ [extracellular] <-> Allantoin [cytoplasm] + H+ [cytoplasm] | several | - | g.25121.CDS.1684 | -
ARBTpts: arbutin transport via PEP:Pyr PTS | Arbutin [extracellular] + Phosphoenolpyruvate [cytoplasm] -> Arbutin 6-phosphate [cytoplasm] + Pyruvate [cytoplasm] | several | - | unknown gene and g.25121.CDS.1194 and g.25121.CDS.339 and g.25121.CDS.1194 and g.25121.CDS.1194 | -
ARB_Dabc: L-arabinose transport via ABC system | D-Arabinose [extracellular] + ATP [cytoplasm] + H2O [cytoplasm] -> ADP [cytoplasm] + D-Arabinose [cytoplasm] + H+ [cytoplasm] + phosphate [cytoplasm] | several | - | - | -
ARBabc: L-arabinose transport via ABC system | L-arabinose [extracellular] + ATP [cytoplasm] + H2O [cytoplasm] -> ADP [cytoplasm] + L-arabinose [cytoplasm] + H+ [cytoplasm] + phosphate [cytoplasm] | several | 3.6.3.17 | (g.25121.CDS.3159 or g.25121.CDS.53) and g.25121.CDS.3224 and (g.25121.CDS.3248 or g.25121.CDS.733) | -
ARBt2r: L-arabinose transport via proton symport | L-arabinose [extracellular] + H+ [extracellular] <-> L-arabinose [cytoplasm] + H+ [cytoplasm] | several | - | g.25121.CDS.2841 | -
ARGt2: L arginine transport in via proton symport | L-arginine [extracellular] + H+ [extracellular] -> L-arginine [cytoplasm] + H+ [cytoplasm] | several | - | g.25121.CDS.2904 | -
ARSENBabc: arsenobetaine transport in via ABC system | Arsenobetaine [extracellular] + ATP [cytoplasm] + H2O [cytoplasm] -> ADP [cytoplasm] + Arsenobetaine [cytoplasm] + H+ [cytoplasm] + phosphate [cytoplasm] | several | - | unknown genes and (g.25121.CDS.928 or g.25121.CDS.340) | -
ASO3t: arsenite transport via diffusion | arsenite [extracellular] <-> arsenite [cytoplasm] | several | - | g.25121.CDS.42 | -
ASO4t: Arsenate transport via permease | arsenate [extracellular] <-> arsenate [cytoplasm] | several | - | g.25121.CDS.42 | -
BUTSO3abc: butanesulfonate transport via ABC system | ATP [cytoplasm] + butanesulfonate [extracellular] + H2O [cytoplasm] -> ADP [cytoplasm] + butanesulfonate [cytoplasm] + H+ [cytoplasm] + phosphate [cytoplasm] | several | - | unknown genes and g.25121.CDS.1135 | -
CAt4i: Calcium transport via proton antiport, irreversible | calcium(2+) [extracellular] + H+ [cytoplasm] -> calcium(2+) [cytoplasm] + H+ [extracellular] | several | - | - | -
CD2abc1: cadmium transport out via ABC system | ATP [cytoplasm] + Cadmium [cytoplasm] + H2O [cytoplasm] -> ADP [cytoplasm] + Cadmium [extracellular] + H+ [cytoplasm] + phosphate [cytoplasm] | several | 3.6.3.3, 3.6.3.46 | g.25121.CDS.1801 or g.25121.CDS.107 or g.25121.CDS.3358 or g.25121.CDS.423 or g.25121.CDS.912 or g.25121.CDS.1611 | -
CD2t6r: cadmium transport out via antiport, reversible | Cadmium [cytoplasm] + H+ [extracellular] + potassium [extracellular] <-> Cadmium [extracellular] + H+ [cytoplasm] + potassium [cytoplasm] | several | - | g.25121.CDS.3125 | -
Kt1r: potassium transport via uniport reversible (facilitated diffusion) | potassium [extracellular] <-> potassium [cytoplasm] | several | - | - | -
Kt3: potassium proton antiporter irreversible | H+ [extracellular] + potassium [cytoplasm] -> H+ [cytoplasm] + potassium [extracellular] | several | - | g.25121.CDS.1441 or g.25121.CDS.1742 | -
ZN2t4: Zinc transport out via antiport | H+ [extracellular] + potassium [extracellular] + Zinc [cytoplasm] <-> H+ [cytoplasm] + potassium [cytoplasm] + Zinc [extracellular] | several | - | g.25121.CDS.3125 | -
ZNabc: zinc transport via ABC system | ATP [cytoplasm] + H2O [cytoplasm] + Zinc [extracellular] -> ADP [cytoplasm] + H+ [cytoplasm] + phosphate [cytoplasm] + Zinc [cytoplasm] | several | 3.6.3.5 | (g.25121.CDS.2751 or g.25121.CDS.1017) and g.25121.CDS.1158 and (g.25121.CDS.2934 or g.25121.CDS.1944) | -
CELLBabc: Cellobiose transport via ATP transporter | ATP [cytoplasm] + cellobiose [extracellular] + H2O [cytoplasm] -> ADP [cytoplasm] + cellobiose [cytoplasm] + H+ [cytoplasm] + phosphate [cytoplasm] | several | - | - | -
CGLYabc: L-cysteinylglycine transport via ABC system | ATP [cytoplasm] + L-cysteinylglycine [extracellular] + H2O [cytoplasm] -> ADP [cytoplasm] + L-cysteinylglycine [cytoplasm] + H+ [cytoplasm] + phosphate [cytoplasm] | several | - | g.25121.CDS.2082 or g.25121.CDS.399 or g.25121.CDS.770 or g.25121.CDS.2376 or g.25121.CDS.2223 or g.25121.CDS.2360 or g.25121.CDS.1799 or g.25121.CDS.2231 or g.25121.CDS.869 or g.25121.CDS.2259 or g.25121.CDS.0 or g.25121.CDS.2874 or g.25121.CDS.2560 | -
CO2t: CO2 Transporter via Diffusion | CO2 [extracellular] <-> CO2 [cytoplasm] | several | - | - | -
COBALTt5: cobalt transport in/out via permease (no H+) | Co2+ [cytoplasm] <-> Co2+ [extracellular] | several | - | g.25121.CDS.1363 | -
CSNt6: cytosine transport inout via proton symporter | cytosine [extracellular] + H+ [extracellular] <-> cytosine [cytoplasm] + H+ [cytoplasm] | several | - | g.25121.CDS.1684 | -
CTBTabc: Crotono-betaine ABC transport | ATP [cytoplasm] + crotonobetaine [extracellular] + H2O [cytoplasm] -> ADP [cytoplasm] + crotonobetaine [cytoplasm] + H+ [cytoplasm] + phosphate [cytoplasm] | several | - | unknown genes and (g.25121.CDS.340 or g.25121.CDS.928) | -
DALAt2r: D-Alanine Transport via Proton Symport | D-alanine [extracellular] + H+ [extracellular] <-> D-alanine [cytoplasm] + H+ [cytoplasm] | several | - | g.25121.CDS.2471 or (g.25121.CDS.2471 and unknown gene) | -
DEXTRINabc: Dextrin uptake via ABC transporter | ATP [cytoplasm] + Dextrin [extracellular] + H2O [cytoplasm] -> ADP [cytoplasm] + Dextrin [cytoplasm] + H+ [cytoplasm] + phosphate [cytoplasm] | several | - | - | -
DFDCYTDabc: Gemcitabine (2,2-difluorodeoxycytidine) Purine nucleoside ABC transporter | ATP [cytoplasm] + Gemcitabine [extracellular] + H2O [cytoplasm] -> ADP [cytoplasm] + Gemcitabine [cytoplasm] + H+ [cytoplasm] + phosphate [cytoplasm] | several | - | - | -
DFDURIte: 2,2-Difluorodeoxyuridine export | 2,2-Difluorodeoxyuridine [cytoplasm] -> 2,2-Difluorodeoxyuridine [extracellular] | several | - | - | -
DRIBabc: Deoxyribose transport via ABC system | ATP [cytoplasm] + 2-deoxy-D-ribose [extracellular] + H2O [cytoplasm] -> ADP [cytoplasm] + 2-deoxy-D-ribose [cytoplasm] + H+ [cytoplasm] + phosphate [cytoplasm] | several | - | g.25121.CDS.474 and g.25121.CDS.871 and (g.25121.CDS.222 or g.25121.CDS.182 or g.25121.CDS.2186) and unknown gene | -
DSERt2r: d_Serine transport via proton symport | H+ [extracellular] + D-serine [extracellular] <-> H+ [cytoplasm] + D-serine [cytoplasm] | several | - | g.25121.CDS.2471 | -
ETHSO3abc: ethanesulfonate transport via ABC system | ATP [cytoplasm] + ethanesulfonate [extracellular] + H2O [cytoplasm] -> ADP [cytoplasm] + ethanesulfonate [cytoplasm] + H+ [cytoplasm] + phosphate [cytoplasm] | several | - | unknown genes and g.25121.CDS.1135 | -
FE2abc: iron (II) transport via ABC system | ATP [cytoplasm] + Fe2+ [extracellular] + H2O [cytoplasm] -> ADP [cytoplasm] + Fe2+ [cytoplasm] + H+ [cytoplasm] + phosphate [cytoplasm] | several | - | g.25121.CDS.2948 | -
FE3abc: iron (III) transport via ABC system | ATP [cytoplasm] + Fe3+ [extracellular] + H2O [cytoplasm] -> ADP [cytoplasm] + Fe3+ [cytoplasm] + H+ [cytoplasm] + phosphate [cytoplasm] | several | 3.6.3.30 | - | -
FE3t4: iron III transport | Fe3+ [extracellular] -> Fe3+ [cytoplasm] | several | - | g.25121.CDS.3350 and g.25121.CDS.3320 | -
FEDCabc: iron (III) dicitrate transport via ABC system | ATP [cytoplasm] + 2 Citrate [extracellular] + Fe3+ [extracellular] + H2O [cytoplasm] -> ADP [cytoplasm] + 2 Citrate [cytoplasm] + Fe3+ [cytoplasm] + H+ [cytoplasm] + phosphate [cytoplasm] | several | - | g.25121.CDS.653 | -
FOLt: Folate Transport via Proton Symport | Folate [extracellular] + H+ [extracellular] <-> Folate [cytoplasm] + H+ [cytoplasm] | several | - | - | -
FORt: formate transport via diffusion | Formate [extracellular] <-> Formate [cytoplasm] | several | - | - | -
FRUpts: D-fructose transport via PEP:Pyr PTS | D-Fructose [extracellular] + Phosphoenolpyruvate [cytoplasm] -> D-Fructose 1-phosphate [cytoplasm] + Pyruvate [cytoplasm] | several | - | g.25121.CDS.265 and g.25121.CDS.265 and g.25121.CDS.339 and g.25121.CDS.265 and unknown gene | -
GALTpts: Galactitol transport via PEP:Pyr PTS | galactitol [extracellular] + Phosphoenolpyruvate [cytoplasm] -> Galactitol 1-phosphate [cytoplasm] + Pyruvate [cytoplasm] | several | - | g.25121.CDS.740 and (g.25121.CDS.492 or g.25121.CDS.566) and g.25121.CDS.339 and unknown gene and g.25121.CDS.886 | -
GALabc: D-galactose transport via ABC system | ATP [cytoplasm] + D-Galactose [extracellular] + H2O [cytoplasm] -> ADP [cytoplasm] + D-Galactose [cytoplasm] + H+ [cytoplasm] + phosphate [cytoplasm] | several | 3.6.3.17 | - | -
GALt2_2: D-Galactose Transport via Proton Symport | D-Galactose [extracellular] + 2 H+ [extracellular] <-> D-Galactose [cytoplasm] + 2 H+ [cytoplasm] | several | - | g.25121.CDS.2841 | -
GAMpts: D-glucosamine transport via PEP:Pyr PTS | D-Glucosamine [extracellular] + Phosphoenolpyruvate [cytoplasm] -> D-Glucosamine 6-phosphate [cytoplasm] + Pyruvate [cytoplasm] | several | - | g.25121.CDS.339 and unknown gene | -
GBBTNabc: gbbtn[c] ABC transport | ATP [cytoplasm] + gamma-butyrobetaine [extracellular] + H2O [cytoplasm] -> ADP [cytoplasm] + gamma-butyrobetaine [cytoplasm] + H+ [cytoplasm] + phosphate [cytoplasm] | several | - | unknown genes and (g.25121.CDS.928 or g.25121.CDS.340) | -
GCALDt: Glycoaldehydye reversible transport | glycolaldehyde [extracellular] <-> glycolaldehyde [cytoplasm] | several | - | - | -
GLCabc: D-glucose transport via ABC system | ATP [cytoplasm] + D-glucose [extracellular] + H2O [cytoplasm] -> ADP [cytoplasm] + D-glucose [cytoplasm] + H+ [cytoplasm] + phosphate [cytoplasm] | several | 3.6.3.17 | (g.25121.CDS.3248 or g.25121.CDS.733) and g.25121.CDS.3224 and (g.25121.CDS.53 or g.25121.CDS.3159) | -
GLCpts: D-glucose transport via PEP:Pyr PTS | D-glucose [extracellular] + Phosphoenolpyruvate [cytoplasm] -> D-Glucose 6-phosphate [cytoplasm] + Pyruvate [cytoplasm] | several | - | unknown genes and g.25121.CDS.339 and unknown gene | -
GLNabc: L-glutamine transport via ABC system | ATP [cytoplasm] + L-glutamine [extracellular] + H2O [cytoplasm] -> ADP [cytoplasm] + L-glutamine [cytoplasm] + H+ [cytoplasm] + phosphate [cytoplasm] | several | 3.6.3.21 | 1171373.8.106_26_26_25.peg or 1171373.8.106_26_26_25.peg | -
GLYASNabc: Glycyl-L-asparagine transport via ABC system | ATP [cytoplasm] + Glycyl-L-asparagine [extracellular] + H2O [cytoplasm] -> ADP [cytoplasm] + Glycyl-L-asparagine [cytoplasm] + H+ [cytoplasm] + phosphate [cytoplasm] | several | - | g.25121.CDS.2082 or g.25121.CDS.2376 or g.25121.CDS.770 or g.25121.CDS.399 or g.25121.CDS.2223 or g.25121.CDS.1799 or g.25121.CDS.2360 or g.25121.CDS.2259 or g.25121.CDS.2231 or g.25121.CDS.869 or g.25121.CDS.2874 or g.25121.CDS.0 or g.25121.CDS.2560 | -
GLYASPabc: Glycyl-L-aspartate transport via ABC system | ATP [cytoplasm] + Glycyl-L-aspartate [extracellular] + H2O [cytoplasm] -> ADP [cytoplasm] + Glycyl-L-aspartate [cytoplasm] + H+ [cytoplasm] + phosphate [cytoplasm] | several | - | g.25121.CDS.2082 or g.25121.CDS.2376 or g.25121.CDS.399 or g.25121.CDS.770 or g.25121.CDS.2223 or g.25121.CDS.1799 or g.25121.CDS.2360 or g.25121.CDS.2259 or g.25121.CDS.869 or g.25121.CDS.2231 or g.25121.CDS.2560 or g.25121.CDS.0 or g.25121.CDS.2874 | -
GLYBabc: Glycine betaine transport via ABC system | ATP [cytoplasm] + glycine betaine [extracellular] + H2O [cytoplasm] -> ADP [cytoplasm] + glycine betaine [cytoplasm] + H+ [cytoplasm] + phosphate [cytoplasm] | several | - | (unknown gene and (g.25121.CDS.928 or g.25121.CDS.340) and unknown gene) or g.25121.CDS.3230 | -
GLYC3Pabc: sn-Glycerol 3-phosphate transport via ABC system | ATP [cytoplasm] + Glycerol 3-phosphate [extracellular] + H2O [cytoplasm] -> ADP [cytoplasm] + Glycerol 3-phosphate [cytoplasm] + H+ [cytoplasm] + phosphate [cytoplasm] | several | 3.6.3.20 | g.25121.CDS.644 or g.25121.CDS.645 or g.25121.CDS.3295 or g.25121.CDS.3314 or g.25121.CDS.292 | -
GLYCYSabc: Gly-Cys ABC transporter | ATP [cytoplasm] + Gly-Cys [extracellular] + H2O [cytoplasm] -> ADP [cytoplasm] + Gly-Cys [cytoplasm] + H+ [cytoplasm] + phosphate [cytoplasm] | several | - | g.25121.CDS.2082 or g.25121.CDS.2223 or g.25121.CDS.399 or g.25121.CDS.770 or g.25121.CDS.2376 or g.25121.CDS.869 or g.25121.CDS.2231 or g.25121.CDS.2259 or g.25121.CDS.2360 or g.25121.CDS.1799 or g.25121.CDS.2560 or g.25121.CDS.0 or g.25121.CDS.2874 | -
GLYCt: Glycerol Transport via Channel | Glycerol [cytoplasm] <-> Glycerol [extracellular] | several | - | g.25121.CDS.3172 | -
GLYGLNabc: Glycyl-L-glutamine transport via ABC system | ATP [cytoplasm] + Glycyl-L-glutamine [extracellular] + H2O [cytoplasm] -> ADP [cytoplasm] + Glycyl-L-glutamine [cytoplasm] + H+ [cytoplasm] + phosphate [cytoplasm] | several | - | g.25121.CDS.2082 or g.25121.CDS.2376 or g.25121.CDS.399 or g.25121.CDS.770 or g.25121.CDS.2223 or g.25121.CDS.2259 or g.25121.CDS.869 or g.25121.CDS.2231 or g.25121.CDS.1799 or g.25121.CDS.2360 or g.25121.CDS.2560 or g.25121.CDS.0 or g.25121.CDS.2874 | -
GLYGLUabc: Glycyl-L-glutamate transport via ABC system | ATP [cytoplasm] + Glycyl-L-glutamate [extracellular] + H2O [cytoplasm] -> ADP [cytoplasm] + Glycyl-L-glutamate [cytoplasm] + H+ [cytoplasm] + phosphate [cytoplasm] | several | - | g.25121.CDS.2082 or g.25121.CDS.2376 or g.25121.CDS.399 or g.25121.CDS.770 or g.25121.CDS.2223 or g.25121.CDS.2259 or g.25121.CDS.869 or g.25121.CDS.2231 or g.25121.CDS.1799 or g.25121.CDS.2360 or g.25121.CDS.2874 or g.25121.CDS.0 or g.25121.CDS.2560 | -
GLYLEUPEPT1tc: Transport of Glycylleucine by the Apical Pept1 Amino Acid Transporters | Glycylleucine [extracellular] + H+ [extracellular] -> Glycylleucine [cytoplasm] + H+ [cytoplasm] | several | - | g.25121.CDS.2082 or g.25121.CDS.2376 or g.25121.CDS.770 or g.25121.CDS.399 or g.25121.CDS.2223 or g.25121.CDS.2360 or g.25121.CDS.1799 or g.25121.CDS.869 or g.25121.CDS.2231 or g.25121.CDS.2259 or g.25121.CDS.2560 or g.25121.CDS.2874 or g.25121.CDS.0 | -
GLYMETabc: Glycyl-L-methionine transport via ABC system | ATP [cytoplasm] + Glycyl-L-methionine [extracellular] + H2O [cytoplasm] -> ADP [cytoplasm] + Glycyl-L-methionine [cytoplasm] + H+ [cytoplasm] + phosphate [cytoplasm] | several | - | g.25121.CDS.2082 or g.25121.CDS.2223 or g.25121.CDS.399 or g.25121.CDS.770 or g.25121.CDS.2376 or g.25121.CDS.2360 or g.25121.CDS.1799 or g.25121.CDS.2231 or g.25121.CDS.869 or g.25121.CDS.2259 or g.25121.CDS.0 or g.25121.CDS.2874 or g.25121.CDS.2560 | -
GLYPHEabc: Glycyl-L-phenylalanine transport via ABC system | ATP [cytoplasm] + Glycylphenylalanine [extracellular] + H2O [cytoplasm] -> ADP [cytoplasm] + Glycylphenylalanine [cytoplasm] + H+ [cytoplasm] + phosphate [cytoplasm] | several | - | g.25121.CDS.2082 or g.25121.CDS.2376 or g.25121.CDS.770 or g.25121.CDS.399 or g.25121.CDS.2223 or g.25121.CDS.1799 or g.25121.CDS.2360 or g.25121.CDS.2259 or g.25121.CDS.2231 or g.25121.CDS.869 or g.25121.CDS.2560 or g.25121.CDS.2874 or g.25121.CDS.0 | -
GLYPROabc: Glycyl-L-proline transport via ABC system | ATP [cytoplasm] + Glycylproline [extracellular] + H2O [cytoplasm] -> ADP [cytoplasm] + Glycylproline [cytoplasm] + H+ [cytoplasm] + phosphate [cytoplasm] | several | - | g.25121.CDS.2082 or g.25121.CDS.2223 or g.25121.CDS.2376 or g.25121.CDS.770 or g.25121.CDS.399 or g.25121.CDS.2231 or g.25121.CDS.869 or g.25121.CDS.2259 or g.25121.CDS.2360 or g.25121.CDS.1799 or g.25121.CDS.2560 or g.25121.CDS.2874 or g.25121.CDS.0 | -